Phenylalanine metabolism - Duncaniella sp. B8
KEGG pathway dun00360
Organism: Duncaniella sp. B8 (Prokaryotes > Bacteria > Bacteroidota > Duncaniella)
Derived from the reference map by orthology, which does not show that the pathway is active here.
Class: Metabolism > Amino acid metabolism

Reactions:
* Phenylpyruvate <=> L-Phenylalanine. L-Phenylalanine + 2-Oxoglutarate <=> Phenylpyruvate + L-Glutamate (R00694, EC 2.6.1.1, 2.6.1.9). Catalysed by aspartate aminotransferase: FDZ78_08360, FDZ78_05320; histidinol-phosphate aminotransferase: hisC (FDZ78_11470).
